D-tagatose 6-phosphate degradation in Lederbergia galactosidilytica

Class: Carbohydrate metabolism. Proteins placed by automatic annotation (unreviewed entries).

Sub-pathway: D-glyceraldehyde 3-phosphate and glycerone phosphate from D-tagatose 6-phosphate
Step 1 of 2: tagatose-6-phosphate kinase (EC 2.7.1.144). Genes: ABB05_19530 (A0A177ZHC6), rbsK (ABB05_21770, A0A177ZIK3), ABB05_20345 (A0A177ZIP2), rbsK (ABB05_10930, A0A177ZTL8)
  D-tagatofuranose 6-phosphate + ATP = D-tagatofuranose 1,6-bisphosphate + ADP + H(+) [RHEA:12420]
